MapMan bin: Cell wall organisation > lignin > monolignol biosynthesis > Cyt-P450 hydroxylase scaffold protein (MSBP)
Species: Physcomitrium patens
Database: MapMan bin assignment (PLAZA 5.0)
Identifier: 21.6.1.9
Parent bin: Cell wall organisation > lignin > monolignol biosynthesis

Genes assigned to this bin (7):
- LOC112285125 (putative steroid-binding protein 3)
- LOC112284784 (putative steroid-binding protein 3)
- LOC112274454 (membrane-associated progesterone-binding protein 4)
- LOC112283751 (membrane steroid-binding protein 1)
- LOC112294973 (uncharacterized LOC112294973)
- LOC112277016 (membrane steroid-binding protein 2)
- LOC112295627 (membrane-associated progesterone-binding protein 4)
